Heme O biosynthesis in Pedobacter duraquae

Class: Porphyrin-containing compound metabolism. Proteins placed by automatic annotation (unreviewed entries).

Sub-pathway: heme O from protoheme
Step 1 of 1: heme o synthase (EC 2.5.1.141). Genes: ctaB (CLV32_2666, A0A4R6II01)
  heme b + (2E,6E)-farnesyl diphosphate + H2O = Fe(II)-heme o + diphosphate [RHEA:28070]
